# Cell cycle organisation > mitosis and meiosis > meiotic recombination > DNA strand exchange > RPA presynaptic filament assembly factor complex > component RPA3

Organism: Physcomitrium patens
Source: MapMan bin assignment (PLAZA 5.0)

Genes assigned to this bin (1):
- LOC112278338 (replication protein A 14 kDa subunit)

Identifier: 13.3.5.4.4.3
Parent bin: Cell cycle organisation > mitosis and meiosis > meiotic recombination > DNA strand exchange > RPA presynaptic filament assembly factor complex
